L-methionine biosynthesis via de novo pathway in Babjeviella inositovora NRRL Y-12698

Class: Amino-acid biosynthesis. Proteins placed by automatic annotation (unreviewed entries).

Sub-pathway: L-homoserine from L-aspartate
Step 2 of 3: aspartate-semialdehyde dehydrogenase (EC 1.2.1.11). Genes: BABINDRAFT_159605 (A0A1E3QZQ6)
  L-aspartate 4-semialdehyde + phosphate + NADP(+) = 4-phospho-L-aspartate + NADPH + H(+) [RHEA:24284]
Step 3 of 3: homoserine dehydrogenase (EC 1.1.1.3). Genes: BABINDRAFT_78241 (A0A1E3QYZ4)
  L-homoserine + NADP(+) = L-aspartate 4-semialdehyde + NADPH + H(+) [RHEA:15761]

Not placed at a step:
Other members. Genes: BABINDRAFT_162076 (A0A1E3QPV2)
